A KEGG organism pathway
Organism: Thermothielavioides terrestris (Eukaryotes > Fungi > Ascomycetes > Sordariomycetes)
Genes are placed on KEGG's reference pathway by orthology. The organism may not use every step.

[Reaction sequence 1]
1. L-Leucine <=> 4-Methyl-2-oxopentanoate. L-Leucine + 2-Oxoglutarate <=> 4-Methyl-2-oxopentanoate + L-Glutamate (R01090, EC 2.6.1.42). Catalysed by branched-chain amino acid aminotransferase: THITE_162912, THITE_2110191, THITE_2122287.
2. 4-Methyl-2-oxopentanoate + Enzyme N6-(lipoyl)lysine => [Dihydrolipoyllysine-residue (2-methylpropanoyl)transferase] S-(3-methylbutanoyl)dihydrolipoyllysine. 4-Methyl-2-oxopentanoate + Thiamin diphosphate <=> 3-Methyl-1-hydroxybutyl-ThPP + CO2 (R07601, EC 1.2.4.4). Catalysed by 2-oxoisovalerate dehydrogenase E1 component subunit alpha: THITE_2109621; 2-oxoisovalerate dehydrogenase E1 component subunit beta: THITE_2109867. Then: 3-Methyl-1-hydroxybutyl-ThPP + Enzyme N6-(lipoyl)lysine <=> [Dihydrolipoyllysine-residue (2-methylpropanoyl)transferase] S-(3-methylbutanoyl)dihydrolipoyllysine + Thiamin diphosphate (R07602, EC 1.2.4.4). Catalysed by 2-oxoisovalerate dehydrogenase E1 component subunit alpha: THITE_2109621; 2-oxoisovalerate dehydrogenase E1 component subunit beta: THITE_2109867.
3. [Dihydrolipoyllysine-residue (2-methylpropanoyl)transferase] S-(3-methylbutanoyl)dihydrolipoyllysine => 3-Methylbutanoyl-CoA + Enzyme N6-(dihydrolipoyl)lysine. 3-Methylbutanoyl-CoA + Enzyme N6-(dihydrolipoyl)lysine <=> CoA + [Dihydrolipoyllysine-residue (2-methylpropanoyl)transferase] S-(3-methylbutanoyl)dihydrolipoyllysine (R04097, EC 2.3.1.168). Catalysed by 2-oxoisovalerate dehydrogenase E2 component (dihydrolipoyl transacylase): THITE_2112966.
4. Enzyme N6-(dihydrolipoyl)lysine => Enzyme N6-(lipoyl)lysine. Enzyme N6-(dihydrolipoyl)lysine + NAD+ <=> Enzyme N6-(lipoyl)lysine + NADH + H+ (R07618, EC 1.8.1.4). Catalysed by dihydrolipoyl dehydrogenase: THITE_2116698.
5. From the product of step 3: 3-Methylbutanoyl-CoA => 3-Methylcrotonyl-CoA. 3-Methylbutanoyl-CoA + FAD <=> 3-Methylcrotonyl-CoA + FADH2 (R04095, EC 1.3.8.4, 1.3.8.7). Catalysed by acyl-CoA dehydrogenase: THITE_2107643; isovaleryl-CoA dehydrogenase: THITE_2111925.
6. 3-Methylcrotonyl-CoA => 3-Methylglutaconyl-CoA. ATP + 3-Methylcrotonyl-CoA + HCO3- <=> ADP + Orthophosphate + 3-Methylglutaconyl-CoA (R04138, EC 6.4.1.4). Catalysed by 3-methylcrotonyl-CoA carboxylase alpha subunit: THITE_2112771; 3-methylcrotonyl-CoA carboxylase beta subunit: THITE_2111926.
7. 3-Methylglutaconyl-CoA <=> (S)-3-Hydroxy-3-methylglutaryl-CoA. (S)-3-Hydroxy-3-methylglutaryl-CoA <=> 3-Methylglutaconyl-CoA + H2O (R02085, EC 4.2.1.18). Catalysed by methylglutaconyl-CoA hydratase: THITE_2117706.
8. (S)-3-Hydroxy-3-methylglutaryl-CoA => Acetoacetate. (S)-3-Hydroxy-3-methylglutaryl-CoA <=> Acetyl-CoA + Acetoacetate (R01360, EC 4.1.3.4). Catalysed by hydroxymethylglutaryl-CoA lyase: THITE_2124632.

[Further reactions]
* 3-Methyl-2-oxobutanoic acid + Thiamin diphosphate => 2-Methyl-1-hydroxypropyl-ThPP. 3-Methyl-2-oxobutanoic acid + Thiamin diphosphate <=> 2-Methyl-1-hydroxypropyl-ThPP + CO2 (R07599, EC 1.2.4.4). Catalysed by 2-oxoisovalerate dehydrogenase E1 component subunit alpha: THITE_2109621; 2-oxoisovalerate dehydrogenase E1 component subunit beta: THITE_2109867.
* 2-Methyl-1-hydroxypropyl-ThPP + Enzyme N6-(lipoyl)lysine <=> [Dihydrolipoyllysine-residue (2-methylpropanoyl)transferase] S-(2-methylpropanoyl)dihydrolipoyllysine + Thiamin diphosphate (R07600, EC 1.2.4.4). Catalysed by 2-oxoisovalerate dehydrogenase E1 component subunit alpha: THITE_2109621; 2-oxoisovalerate dehydrogenase E1 component subunit beta: THITE_2109867.
* (S)-3-Methyl-2-oxopentanoic acid + Thiamin diphosphate => 2-Methyl-1-hydroxybutyl-ThPP. (S)-3-Methyl-2-oxopentanoic acid + Thiamin diphosphate <=> 2-Methyl-1-hydroxybutyl-ThPP + CO2 (R07603, EC 1.2.4.4). Catalysed by 2-oxoisovalerate dehydrogenase E1 component subunit alpha: THITE_2109621; 2-oxoisovalerate dehydrogenase E1 component subunit beta: THITE_2109867.
* Enzyme N6-(lipoyl)lysine + 2-Methyl-1-hydroxybutyl-ThPP => [Dihydrolipoyllysine-residue (2-methylpropanoyl)transferase] S-(2-methylbutanoyl)dihydrolipoyllysine + Thiamin diphosphate. 2-Methyl-1-hydroxybutyl-ThPP + Enzyme N6-(lipoyl)lysine <=> [Dihydrolipoyllysine-residue (2-methylpropanoyl)transferase] S-(2-methylbutanoyl)dihydrolipoyllysine + Thiamin diphosphate (R07604, EC 1.2.4.4). Catalysed by 2-oxoisovalerate dehydrogenase E1 component subunit alpha: THITE_2109621; 2-oxoisovalerate dehydrogenase E1 component subunit beta: THITE_2109867.
* [Dihydrolipoyllysine-residue (2-methylpropanoyl)transferase] S-(2-methylbutanoyl)dihydrolipoyllysine => (S)-2-Methylbutanoyl-CoA + Enzyme N6-(dihydrolipoyl)lysine. (S)-2-Methylbutanoyl-CoA + Enzyme N6-(dihydrolipoyl)lysine <=> CoA + [Dihydrolipoyllysine-residue (2-methylpropanoyl)transferase] S-(2-methylbutanoyl)dihydrolipoyllysine (R03174, EC 2.3.1.168). Catalysed by 2-oxoisovalerate dehydrogenase E2 component (dihydrolipoyl transacylase): THITE_2112966.
* (S)-2-Methylbutanoyl-CoA => 2-Methylbut-2-enoyl-CoA. (S)-2-Methylbutanoyl-CoA + Acceptor <=> 2-Methylbut-2-enoyl-CoA + Reduced acceptor (R03172, EC 1.3.8.5, 1.3.8.7). Catalysed by acyl-CoA dehydrogenase: THITE_2107643; short-chain 2-methylacyl-CoA dehydrogenase: THITE_2114314.
* 2-Methylbut-2-enoyl-CoA => (2S,3S)-3-Hydroxy-2-methylbutanoyl-CoA. (2S,3S)-3-Hydroxy-2-methylbutanoyl-CoA <=> 2-Methylbut-2-enoyl-CoA + H2O (R04204, EC 4.2.1.17). Catalysed by enoyl-CoA hydratase: THITE_2119946.
* 2-Methylacetoacetyl-CoA => Propanoyl-CoA + Acetyl-CoA. Propanoyl-CoA + Acetyl-CoA <=> CoA + 2-Methylacetoacetyl-CoA (R00927, EC 2.3.1.16). Catalysed by acetyl-CoA acyltransferase 1: THITE_2110329, THITE_2110581, THITE_2116292.
* Acetyl-CoA <=> Acetoacetyl-CoA. 2 Acetyl-CoA <=> CoA + Acetoacetyl-CoA (R00238, EC 2.3.1.16, 2.3.1.9). Catalysed by acetyl-CoA C-acetyltransferase: THITE_2115011, THITE_2156279; acetyl-CoA acyltransferase 1: THITE_2110329, THITE_2110581, THITE_2116292.
* Acetyl-CoA + Acetoacetyl-CoA => (S)-3-Hydroxy-3-methylglutaryl-CoA. (S)-3-Hydroxy-3-methylglutaryl-CoA + CoA <=> Acetyl-CoA + H2O + Acetoacetyl-CoA (R01978, EC 2.3.3.10). Catalysed by hydroxymethylglutaryl-CoA synthase: THITE_127590.
* [Dihydrolipoyllysine-residue (2-methylpropanoyl)transferase] S-(2-methylpropanoyl)dihydrolipoyllysine => 2-Methylpropanoyl-CoA + Enzyme N6-(dihydrolipoyl)lysine. 2-Methylpropanoyl-CoA + Enzyme N6-(dihydrolipoyl)lysine <=> CoA + [Dihydrolipoyllysine-residue (2-methylpropanoyl)transferase] S-(2-methylpropanoyl)dihydrolipoyllysine (R02662, EC 2.3.1.168). Catalysed by 2-oxoisovalerate dehydrogenase E2 component (dihydrolipoyl transacylase): THITE_2112966.
* 2-Methylpropanoyl-CoA => 2-Methylprop-2-enoyl-CoA. 2-Methylpropanoyl-CoA + Acceptor <=> 2-Methylprop-2-enoyl-CoA + Reduced acceptor (R02661, EC 1.3.8.5, 1.3.8.7). Catalysed by acyl-CoA dehydrogenase: THITE_2107643; short-chain 2-methylacyl-CoA dehydrogenase: THITE_2114314.
* 2-Methylprop-2-enoyl-CoA => (S)-3-Hydroxyisobutyryl-CoA. 2-Methylprop-2-enoyl-CoA + H2O <=> (S)-3-Hydroxyisobutyryl-CoA (R04224, EC 4.2.1.17). Catalysed by enoyl-CoA hydratase: THITE_2119946.
* (S)-3-Hydroxyisobutyryl-CoA => (S)-3-Hydroxyisobutyrate. (S)-3-Hydroxyisobutyryl-CoA + H2O <=> CoA + (S)-3-Hydroxyisobutyrate (R05064, EC 3.1.2.4). Catalysed by 3-hydroxyisobutyryl-CoA hydrolase: THITE_2108432.
* (S)-3-Hydroxyisobutyrate <=> (S)-Methylmalonate semialdehyde. (S)-3-Hydroxyisobutyrate + NAD+ <=> (S)-Methylmalonate semialdehyde + NADH + H+ (R05066, EC 1.1.1.31). Catalysed by 3-hydroxyisobutyrate dehydrogenase: THITE_2114842; 3-hydroxyisobutyrate/3-hydroxypropionate dehydrogenase: THITE_2114362.
* (S)-Methylmalonate semialdehyde => Methylmalonate. (S)-Methylmalonate semialdehyde + NAD+ + H2O <=> Methylmalonate + NADH + H+ (R03869, EC 1.2.1.3). Catalysed by aldehyde dehydrogenase (NAD+): THITE_2109382, THITE_2119481, THITE_2123173.
* Methylmalonate => (R)-Methylmalonyl-CoA. Methylmalonate + CoA + ATP <=> (R)-Methylmalonyl-CoA + AMP + Diphosphate (R03383, EC 6.2.1.-). Catalysed by malonyl-CoA/methylmalonyl-CoA synthetase: THITE_2121359.
* 3-Methylcrotonyl-CoA <=> 3-Hydroxyisovaleryl-CoA. 3-Hydroxyisovaleryl-CoA <=> 3-Methylcrotonyl-CoA + H2O (R04137, EC 4.2.1.17). Catalysed by enoyl-CoA hydratase: THITE_2119946.
* Acetoacetate <=> Acetoacetyl-CoA. Succinyl-CoA + Acetoacetate <=> Succinate + Acetoacetyl-CoA (R00410, EC 2.8.3.5). Catalysed by 3-oxoacid CoA-transferase: THITE_2117453, THITE_2117485.
* Acetoacetate => Acetoacetyl-CoA. ATP + Acetoacetate + CoA <=> AMP + Diphosphate + Acetoacetyl-CoA (R01357, EC 6.2.1.16). Catalysed by acetoacetyl-CoA synthetase: THITE_2107278, THITE_43789.
* L-Valine <=> 3-Methyl-2-oxobutanoic acid. L-Valine + 2-Oxoglutarate <=> 3-Methyl-2-oxobutanoic acid + L-Glutamate (R01214, EC 2.6.1.42). Catalysed by branched-chain amino acid aminotransferase: THITE_162912, THITE_2110191, THITE_2122287.
* 2-Methyl-3-oxopropanoate => Propanoyl-CoA. 2-Methyl-3-oxopropanoate + CoA + NAD+ <=> Propanoyl-CoA + CO2 + NADH + H+ (R00922, EC 1.2.1.27). Catalysed by malonate-semialdehyde dehydrogenase (acetylating) / methylmalonate-semialdehyde dehydrogenase: THITE_2121822.
* L-Isoleucine <=> (S)-3-Methyl-2-oxopentanoic acid. L-Isoleucine + 2-Oxoglutarate <=> (S)-3-Methyl-2-oxopentanoic acid + L-Glutamate (R02199, EC 2.6.1.42). Catalysed by branched-chain amino acid aminotransferase: THITE_162912, THITE_2110191, THITE_2122287.
* L-3-Aminoisobutanoate <=> (S)-Methylmalonate semialdehyde. L-3-Aminoisobutanoate + 2-Oxoglutarate <=> (S)-Methylmalonate semialdehyde + L-Glutamate (R04188, EC 2.6.1.22). Catalysed by 4-aminobutyrate aminotransferase / (S)-3-amino-2-methylpropionate transaminase: THITE_2118631.

Name of this pathway: Valine, leucine and isoleucine degradation - Thermothielavioides terrestris
KEGG pathway ttt00280
Class: Metabolism > Amino acid metabolism

[Modules complete in this genome]
* Leucine degradation, leucine => acetoacetate + acetyl-CoA (M00036)
